Organism: Gilliamella apicola. Proteins placed by automatic annotation (unreviewed entries).

Member: glutathione gamma-glutamate hydrolase (EC 3.4.19.13); gamma-glutamyltransferase (EC 2.3.2.2). Genes: ggt (DKK70_15975, A0A2V4DYN7)
  an S-substituted glutathione + H2O = an S-substituted L-cysteinylglycine + L-glutamate [RHEA:59468]
  glutathione + H2O = L-cysteinylglycine + L-glutamate [RHEA:28807]
  an N-terminal (5-L-glutamyl)-[peptide] + an alpha-amino acid = 5-L-glutamyl amino acid + an N-terminal L-alpha-aminoacyl-[peptide] [RHEA:23904]

Pathway: glutathione metabolism (sulfur metabolism) in Gilliamella apicola.
